Organism: Bos taurus

Receptors in cell-cell communication lists:
ACVR1C: listed by ConnectomeDB2025; inferred from the human pair; PMID 35736809, 39283655
ACVR2A (Activin receptor type-2A): listed by ConnectomeDB2025; inferred from the human pair; PMID 25180271
ACVR2B (Activin receptor type-2B): listed by ConnectomeDB2025; inferred from the human pair; PMID 25180271

Ligand: INHBC